Alpha-ribazole biosynthesis in Kitasatospora atroaurantiaca

Class: Nucleoside biosynthesis. Proteins placed by automatic annotation (unreviewed entries).

Sub-pathway: alpha-ribazole from 5,6-dimethylbenzimidazole
Step 1 of 2: nicotinate-nucleotide--dimethylbenzimidazole phosphoribosyltransferase (EC 2.4.2.21). Genes: FB465_1672 (A0A561EM98), cobT (FB465_6098, A0A561EZ94)
  5,6-dimethylbenzimidazole + nicotinate beta-D-ribonucleotide = alpha-ribazole 5'-phosphate + nicotinate + H(+) [RHEA:11196]
